A KEGG organism pathway
Organism: Bacillus vallismortis (Prokaryotes > Bacteria > Bacilli > Bacillus)
Derived from the reference map by orthology, which does not show that the pathway is active here.

Reactions:
- D-Fructose 6-phosphate <=> D-Mannose 6-phosphate. D-Mannose 6-phosphate <=> D-Fructose 6-phosphate (R00772, EC 5.3.1.8). Catalysed by mannose-6-phosphate isomerase: B9C48_12370, B9C48_16885, B9C48_18360.
- D-Fructose => D-Fructose 6-phosphate. ATP + D-Fructose <=> ADP + D-Fructose 6-phosphate (R00760, EC 2.7.1.4). Catalysed by fructokinase: B9C48_03255.
- D-Fructose 6-phosphate => D-Fructose 1,6-bisphosphate. ATP + D-Fructose 6-phosphate <=> ADP + D-Fructose 1,6-bisphosphate (R00756, EC 2.7.1.11). Catalysed by 6-phosphofructokinase 1: B9C48_13425.
- D-Fructose 1,6-bisphosphate => D-Fructose 6-phosphate. D-Fructose 1,6-bisphosphate + H2O <=> D-Fructose 6-phosphate + Orthophosphate (R00762, EC 3.1.3.11). Catalysed by fructose-1,6-bisphosphatase II: B9C48_17555; fructose-1,6-bisphosphatase III: B9C48_18900.
- D-Fructose 1,6-bisphosphate <=> D-Glyceraldehyde 3-phosphate. D-Fructose 1,6-bisphosphate <=> Glycerone phosphate + D-Glyceraldehyde 3-phosphate (R01068, EC 4.1.2.13). Catalysed by fructose-bisphosphate aldolase, class II: B9C48_17575.
- D-Glyceraldehyde 3-phosphate <=> Glycerone phosphate (R01015, EC 5.3.1.1). Catalysed by triosephosphate isomerase (TIM): B9C48_16000.
- D-Fructose 1-phosphate <=> Glycerone phosphate + D-Glyceraldehyde (R02568, EC 4.1.2.13). Catalysed by fructose-bisphosphate aldolase, class II: B9C48_17575.
- D-Fructose 1-phosphate => D-Fructose 1,6-bisphosphate. ATP + D-Fructose 1-phosphate <=> ADP + D-Fructose 1,6-bisphosphate (R13203, EC 2.7.1.56). Catalysed by 1-phosphofructokinase: B9C48_07225.
- D-Fructose => D-Fructose 1-phosphate. Protein N(pi)-phospho-L-histidine + D-Fructose <=> Protein histidine + D-Fructose 1-phosphate (R03232, EC 2.7.1.202). Catalysed by fructose PTS system EIIBC or EIIC component: B9C48_07230.
- D-Mannose => D-Mannose 6-phosphate. Protein N(pi)-phospho-L-histidine + D-Mannose <=> Protein histidine + D-Mannose 6-phosphate (R02630, EC 2.7.1.191). Catalysed by mannose PTS system EIIBCA component: B9C48_12375.
- 1,4-beta-D-Mannan => D-Mannose. 1,4-beta-D-Mannan + (n-1) H2O <=> n D-Mannose (R01332, EC 3.2.1.78). Catalysed by mannan endo-1,4-beta-mannosidase: B9C48_18365.
- D-Sorbitol <=> D-Fructose. D-Sorbitol + NAD+ <=> D-Fructose + NADH + H+ (R00875, EC 1.1.1.14). Catalysed by L-iditol 2-dehydrogenase: B9C48_03245.
- alpha-D-Glucose <=> D-Fructose (R00878, EC 5.3.1.5). Catalysed by xylose isomerase: B9C48_08890.
- D-Allose 6-phosphate <=> D-Allulose 6-phosphate (R09030, EC 5.3.1.6). Catalysed by ribose 5-phosphate isomerase B: B9C48_17470.
- D-Mannitol 1-phosphate <=> D-Fructose 6-phosphate. D-Mannitol 1-phosphate + NAD+ <=> D-Fructose 6-phosphate + NADH + H+ (R00758, EC 1.1.1.17). Catalysed by mannitol-1-phosphate 5-dehydrogenase: B9C48_02140.
- Mannitol => D-Mannitol 1-phosphate. Protein N(pi)-phospho-L-histidine + Mannitol <=> Protein histidine + D-Mannitol 1-phosphate (R02704, EC 2.7.1.197). Catalysed by mannitol PTS system EIIA component: B9C48_02135; mannitol PTS system EIICBA or EIICB component: B9C48_02130.

This pathway is Fructose and mannose metabolism - Bacillus vallismortis.
KEGG pathway bvm00051
Class: Metabolism > Carbohydrate metabolism
